IMP biosynthesis via salvage pathway in Xylanimonas cellulosilytica DSM 15894

Class: Purine metabolism. Proteins placed by automatic annotation (unreviewed entries).

Sub-pathway: IMP from hypoxanthine
Step 1 of 1: hypoxanthine phosphoribosyltransferase (EC 2.4.2.8). Genes: Xcel_2988 (D1BZ97)
  IMP + diphosphate = hypoxanthine + 5-phospho-alpha-D-ribose 1-diphosphate [RHEA:17973]
  GMP + diphosphate = guanine + 5-phospho-alpha-D-ribose 1-diphosphate [RHEA:25424]
